AGORA2 Cellulomonas timonensis DSM 100699: Beta-alanine metabolism
Organism: Cellulomonas timonensis DSM 100699
5 reactions and 4 genes.

1. Aminobutyraldehyde Dehydrogenase (ABUTD), EC 1.2.1.-, 1.2.1.19, 1.2.1.3
   4-Aminobutanal + Water + Nicotinamide adenine dinucleotide -> 4-Aminobutanoate + 2 proton + Nicotinamide adenine dinucleotide - reduced  (cytosol)
   Genes: BN3788_RS03125 or BN3788_RS01285

2. 4-Aminobutyraldehyde:nad[c]+ oxidoreductase (ABUTR), EC 1.2.1.3
   4-Aminobutanal + Water + Nicotinamide adenine dinucleotide phosphate <-> 4-Aminobutanoate + 2 proton + Nicotinamide adenine dinucleotide phosphate - reduced  (cytosol)
   Genes: BN3788_RS03125

3. Aspartate 1-Decarboxylase (ASP1DC), EC 4.1.1.11, 4.1.1.15
   L-aspartate + proton -> beta-alanine + Carbon dioxide  (cytosol)
   Genes: BN3788_RS10765

4. B-alanine-pyruvate aminotransferase (APATr), EC 2.6.1.18
   beta-alanine + Pyruvate <-> L-alanine + 3-oxopropanoate  (cytosol)
   Genes: BN3788_RS01275

5. Beta-Aminopropion Aldehyde:NAD+ Oxidoreductase (BAMPPALDOX)
   beta-Aminopropion aldehyde + Water + Nicotinamide adenine dinucleotide -> beta-alanine + 2 proton + Nicotinamide adenine dinucleotide - reduced  (cytosol)
   Genes: BN3788_RS03125